Glycosylphosphatidylinositol-anchor biosynthesis in Zosterops lateralis melanops

Class: Glycolipid biosynthesis. Proteins placed by automatic annotation (unreviewed entries).

Member: phosphatidylinositol N-acetylglucosaminyltransferase (EC 2.4.1.198). Genes: ENSZLMG00000012187.1 (A0A8D2PP22)
  a 1,2-diacyl-sn-glycero-3-phospho-(1D-myo-inositol) + UDP-N-acetyl-alpha-D-glucosamine = a 6-(N-acetyl-alpha-D-glucosaminyl)-1-(1,2-diacyl-sn-glycero-3-phospho)-1D-myo-inositol + UDP + H(+) [RHEA:14789]
Other members. Genes: ENSZLMG00000000856.1 (A0A8D2NM87), ENSZLMG00000004593.1 (A0A8D2NXX4), ENSZLMG00000004637.1 (A0A8D2NYU3), ENSZLMG00000005334.1 (A0A8D2P0G0), ENSZLMG00000007169.1 (A0A8D2P744), ENSZLMG00000005879.1 (A0A8D2P841), ENSZLMG00000007424.1 (A0A8D2P9Y0), ENSZLMG00000009918.1 (A0A8D2PH12), ENSZLMG00000010935.1 (A0A8D2PM73), ENSZLMG00000011664.1 (A0A8D2PME6), ENSZLMG00000014687.1 (A0A8D2PXW6), ENSZLMG00000007622.1 (A0A8D2QQS8), ENSZLMG00000010642.1 (A0A8D2QTC2), ENSZLMG00000012478.1 (A0A8D2QU30)
